GDP-alpha-D-mannose biosynthesis in Escherichia fergusonii ATCC 35469

Class: Nucleotide-sugar biosynthesis. Proteins placed by automatic annotation (unreviewed entries).

Sub-pathway: GDP-alpha-D-mannose from alpha-D-mannose 1-phosphate (GTP route)
Step 1 of 1: mannose-1-phosphate guanylyltransferase (EC 2.7.7.13). Genes: EFER_2115 (B7LUG3), cpsB (EFER_2133, B7LUI1)
  alpha-D-mannose 1-phosphate + GTP + H(+) = GDP-alpha-D-mannose + diphosphate [RHEA:15229]
